One subsystem of EMBL GEMs Pasteurella bettyae CCUG 2042, a genome-scale metabolic model of Pasteurella bettyae CCUG 2042: 13 reactions and 17 genes.
The model file names no subsystems; reactions are grouped by the subsystem or pathway that their identifiers have in BiGG, VMH, KEGG or MetaCyc, so a group may be only a fragment of its pathway.

reaction | equation | compartment | EC | gene rule | PMID
Enolase | D-Glycerate 2-phosphate <-> H2O + Phosphoenolpyruvate | cytosol | 4.2.1.11 | WP_005761692.1 | -
Pyruvate kinase | ADP + H+ + Phosphoenolpyruvate -> ATP + Pyruvate | cytosol | 2.7.1.40 | WP_040596463.1 | -
Pyruvate dehydrogenase | CoA + NAD+ + Pyruvate -> Acetyl-CoA + CO2 + NADH | cytosol | 2.3.1.12 | WP_005760963.1 and WP_005760973.1 and WP_005761059.1 | -
Glucose 6 phosphate isomerase | Beta D glucose 6 phosphate <-> D-Fructose 6-phosphate | cytosol | 5.3.1.9 | - | -
Phosphofructokinase | ATP + D-Fructose 6-phosphate -> ADP + D-Fructose 1,6-bisphosphate + H+ | cytosol | 2.7.1.11 | WP_005761793.1 | -
Fructose-bisphosphate aldolase | D-Fructose 1,6-bisphosphate <-> Dihydroxyacetone phosphate + Glyceraldehyde 3-phosphate | cytosol | 4.1.2.13 | WP_005758585.1 | -
Triose-phosphate isomerase | Dihydroxyacetone phosphate <-> Glyceraldehyde 3-phosphate | cytosol | 5.3.1.1 | WP_005758576.1 | -
Glyceraldehyde-3-phosphate dehydrogenase | Glyceraldehyde 3-phosphate + NAD+ + Phosphate <-> 3-Phospho-D-glyceroyl phosphate + H+ + NADH | cytosol | 1.2.1.59 | WP_005759405.1 | -
Phosphoglycerate kinase | 3-Phospho-D-glycerate + ATP <-> 3-Phospho-D-glyceroyl phosphate + ADP | cytosol | 2.7.2.3 | WP_005758439.1 | -
Fructose-bisphosphatase | D-Fructose 1,6-bisphosphate + H2O -> D-Fructose 6-phosphate + Phosphate | cytosol | 3.1.3.11 | WP_005760951.1 or WP_005761595.1 | -
Glucose-6-phosphate isomerase | D-Glucose 6-phosphate <-> D-Fructose 6-phosphate | cytosol | 5.3.1.9 | WP_005759195.1 | -
Hexokinase (D-glucose:ATP) | ATP + D-Glucose -> ADP + D-Glucose 6-phosphate + H+ | cytosol | 2.7.1.2 | WP_005760690.1 | -
Phosphoglycerate mutase | D-Glycerate 2-phosphate <-> 3-Phospho-D-glycerate | cytosol | 5.4.2.12 | WP_005759023.1 or WP_005760223.1 or WP_005761127.1 | -

Subsystem: Glycolysis / Gluconeogenesis